Organism: Sedimenticola thiotaurini. Proteins placed by automatic annotation (unreviewed entries).

Sub-pathway: 1-deoxy-D-xylulose 5-phosphate from D-glyceraldehyde 3-phosphate and pyruvate
Step 1 of 1: 1-deoxy-D-xylulose-5-phosphate synthase (EC 2.2.1.7). Genes: dxs (AAY24_15655, A0A0F7K0Y0)
  D-glyceraldehyde 3-phosphate + pyruvate + H(+) = 1-deoxy-D-xylulose 5-phosphate + CO2 [RHEA:12605]

Pathway: 1-deoxy-D-xylulose 5-phosphate biosynthesis (metabolic intermediate biosynthesis) in Sedimenticola thiotaurini.
